# Protein translocation > nucleus > nucleocytoplasmic transport > nuclear pore complex (NPC) > inner ring > scaffold nucleoporin (NUP155)

Organism: Eragrostis curvula
Source: MapMan bin assignment (PLAZA 5.0)

Genes assigned to this bin (1):
- EJB05_07484

Identifier: 23.5.1.1.2.3
Parent bin: Protein translocation > nucleus > nucleocytoplasmic transport > nuclear pore complex (NPC) > inner ring
